Organism: Diaporthe helianthi. Proteins placed by automatic annotation (unreviewed entries).

Other members. Genes: DHEL01_v208417 (A0A2P5HSJ8)

Pathway: biotin biosynthesis (cofactor biosynthesis) in Diaporthe helianthi.
